# C5-Branched dibasic acid metabolism - Alicyclobacillus dauci
KEGG pathway adau00660
Organism: Alicyclobacillus dauci (Prokaryotes > Bacteria > Bacilli > Alicyclobacillus)
The steps and any description are KEGG's general ones. This genome's genes are matched to them by orthology.
Class: Metabolism > Carbohydrate metabolism

[Isoleucine biosynthesis, pyruvate => 2-oxobutanoate (module M00535, partly present)]
1. Pyruvate => (R)-2-Methylmalate. Reaction R07399. No gene is listed for this step.
2. (R)-2-Methylmalate <=> 2-Methylmaleate. (R)-2-Methylmalate <=> 2-Methylmaleate + H2O (R03896, EC 4.2.1.35). Catalysed by 3-isopropylmalate/(R)-2-methylmalate dehydratase large subunit: leuC (NZD86_06800); 3-isopropylmalate/(R)-2-methylmalate dehydratase small subunit: leuD (NZD86_06805).
3. 2-Methylmaleate <=> D-erythro-3-Methylmalate. 2-Methylmaleate + H2O <=> D-erythro-3-Methylmalate (R03898, EC 4.2.1.35). Catalysed by 3-isopropylmalate/(R)-2-methylmalate dehydratase large subunit: leuC; 3-isopropylmalate/(R)-2-methylmalate dehydratase small subunit: leuD.
4. D-erythro-3-Methylmalate <=> 2-Oxobutanoate. 2-Oxobutanoate + CO2 + NADH + H+ <=> D-erythro-3-Methylmalate + NAD+ (R00994, EC 1.1.1.85). Catalysed by 3-isopropylmalate dehydrogenase: leuB (NZD86_06795).

[Further reactions]
Pyruvate => Parapyruvate. Parapyruvate <=> 2 Pyruvate (R00008, EC 4.1.3.17). Catalysed by 4-hydroxy-4-methyl-2-oxoglutarate aldolase: NZD86_03645, NZD86_15550, NZD86_15625, NZD86_19185.
Pyruvate => (S)-2-Acetolactate. (S)-2-Acetolactate + CO2 <=> 2 Pyruvate (R00226, EC 2.2.1.6). Catalysed by acetolactate synthase I/II/III large subunit: ilvB (NZD86_06775); acetolactate synthase I/III small subunit: ilvN (NZD86_06780).
Itaconate <=> Itaconyl-CoA. ATP + Itaconate + CoA <=> ADP + Orthophosphate + Itaconyl-CoA (R02404, EC 6.2.1.5). Catalysed by succinyl-CoA synthetase alpha subunit: sucD (NZD86_14065); succinyl-CoA synthetase beta subunit: sucC (NZD86_14070).

[Compounds on the reference map, across all species]
Pyruvate; Acetyl-CoA; L-Glutamate; 2-Oxoglutarate; Acetate; Glyoxylate; Propanoyl-CoA; 2-Oxobutanoate; cis-Aconitate; Itaconate; Itaconyl-CoA; 4-Methylene-L-glutamate; (R)-Acetoin; (3S)-Citramalyl-CoA; 4-Methylene-L-glutamine; Mesaconate; 2-Methylmaleate; trans-Aconitate; (R)-2-Methylmalate; (S)-2-Methylmalate; 2-Hydroxyglutarate; Propanoyl phosphate; L-threo-3-Methylaspartate; (S)-2-Acetolactate; L-erythro-3-Methylmalyl-CoA; 2-Methylfumaryl-CoA; L-threo-3-Methylmalate; Methyloxaloacetate; D-threo-3-Methylmalate; D-erythro-3-Methylmalate; Parapyruvate; 4-Hydroxy-4-methylglutamate; 4-Methylene-2-oxoglutarate; 4-Methyl-L-glutamate; 2-Hydroxyparaconate

[Related pathways]
Glycolysis / Gluconeogenesis; Citrate cycle (TCA cycle); Alanine, aspartate and glutamate metabolism; Valine, leucine and isoleucine biosynthesis; Pyruvate metabolism; Propanoate metabolism; Nicotinate and nicotinamide metabolism
